Path2Models BMID000000142730: Terpenoid backbone biosynthesis
Organism: Synergistetes bacterium SGP1
3 reactions and 2 genes.
The model assigns no subsystems; reactions are grouped by the KEGG pathway of their KEGG reaction, so a group may be only a fragment of its pathway. Arrows are two-way because the pipeline did not curate directions.

- H(+) + NADPH + 1-deoxy-D-xylulose 5-phosphate(2-) <-> 2-C-methyl-D-erythritol 4-phosphate(2-) + NADP(+) in the intracellular. 1-Deoxy-D-xylulose-5-phosphate isomeroreductase (EC 1.1.1.267), encoded by SY1_11250.
- H(+) + diphosphate(3-) + 4-CDP-2-C-methyl-D-erythritol(2-) <-> H(+) + 2-C-methyl-D-erythritol 4-phosphate(2-) + CTP(3-) in the intracellular. CTP: 2-C-Methyl-D-erythritol 4-phosphate cytidylyltransferase (EC 2.7.7.60), encoded by SY1_21340.
- 4-CDP-2-C-methyl-D-erythritol 2-phosphate <-> 2-C-methyl-D-erythritol 2,4-cyclic diphosphate(2-) + CMP in the intracellular. 2-Phospho-4-(cytidine 5'-diphospho)-2-C-methyl-D-erythritol CMP-lyase (cyclizing) (EC 4.6.1.12), encoded by SY1_21340.

Genes: SY1_11250, SY1_21340